# Photosynthesis > photophosphorylation > linear electron flow > ferredoxin electron carrier activities > non-NADP-reduction-targeted ferredoxin (FdC)

Organism: Pisum sativum
Source: MapMan bin assignment (PLAZA 5.0)

Genes assigned to this bin (2):
- Psat4g210440
- Psat4g078880

Identifier: 1.1.5.1.2
Parent bin: Photosynthesis > photophosphorylation > linear electron flow > ferredoxin electron carrier activities
